Glutamine biosynthesis in Flocculibacter collagenilyticus SM1988

Genome GCF_016469335.1 (Gammaproteobacteria); 6 of 6 orthologous groups present.

- GdhA, Glutamate dehydrogenase (COG0334; EC 1.4.1.2;EC 1.4.1.4): HUU81_RS09210 (WP_199608642.1, 427 aa), HUU81_RS09805 (WP_199608780.1, 347 aa)
  L-glutamate + NAD(+) + H2O = 2-oxoglutarate + NH4(+) + NADH + H(+); L-glutamate + NADP(+) + H2O = 2-oxoglutarate + NH4(+) + NADPH + H(+)
- GlnA, Glutamine synthetase (COG0174; EC 6.3.1.2): HUU81_RS14910 (WP_199609708.1, 468 aa)
  L-glutamate + NH4(+) + ATP = L-glutamine + ADP + phosphate + H(+)
- GltB1, Glutamate synthase domain 1 (COG0067; EC 1.4.1.13): HUU81_RS13620 (WP_199609483.1, 1486 aa)
  2 L-glutamate + NADP(+) = L-glutamine + 2-oxoglutarate + NADPH + H(+)
- GltB2, Glutamate synthase domain 2 (COG0069; EC 1.4.1.13): HUU81_RS13620 (WP_199609483.1, 1486 aa)
  2 L-glutamate + NADP(+) = L-glutamine + 2-oxoglutarate + NADPH + H(+)
- GltB3, Glutamate synthase domain 3 (COG0070; EC 1.4.1.13): HUU81_RS13620 (WP_199609483.1, 1486 aa)
  2 L-glutamate + NADP(+) = L-glutamine + 2-oxoglutarate + NADPH + H(+)
- GltD, NADPH-dependent glutamate synthase small chain (COG0493; EC 1.4.1.13): HUU81_RS07815 (WP_233520613.1, 668 aa), HUU81_RS11700 (WP_199609124.1, 676 aa), HUU81_RS13625 (WP_199609484.1, 471 aa)
  2 L-glutamate + NADP(+) = L-glutamine + 2-oxoglutarate + NADPH + H(+)
